Gut microbiome atlas model msp_0491: Selenocompound metabolism
Organism: unclassified Clostridiales 4 (metagenomic species pangenome msp_0491)
5 reactions.
The model file names no subsystems; reactions are grouped by the subsystem or pathway that their identifiers have in BiGG, VMH, KEGG or MetaCyc, so a group may be only a fragment of its pathway.

1. Selenomethionine methanethiol-lyase (deaminating) (rxn03263), EC 4.4.1.11
   H2O + Selenomethionine ⇌ NH3 + 2-Oxobutyrate + Methaneselenol  (cytosol)

2. O-Succinyl-L-homoserine succinate-lyase (adding cysteine) (rxn03383), EC 2.5.1.48
   Selenocysteine + O-Succinylhomoserine ⇌ Succinate + H+ + Selenocystathionine  (cytosol)

3. Selenocystathionine L-homocysteine-lyase (deaminating) (rxn03379), EC 4.4.1.8
   H2O + Selenocystathionine → NH3 + Pyruvate + Selenohomocysteine  (cytosol)

4. O-Phosphorylhomoserine succinate-lyase (adding cysteine) (rxn06820), EC 2.5.1.48
   Selenocysteine + O-Phosphorylhomoserine ⇌ Phosphate + H+ + Selenocystathionine  (cytosol)

5. Hydrogen selenide:NADP+ oxidoreductase (rxn11571), EC 1.8.1.-
   3 NADPH + 3 H+ + Selenite → 3 H2O + 3 NADP + Selenide  (cytosol)